Organism: Maribacter luteus. Proteins placed by automatic annotation (unreviewed entries).

Sub-pathway: 2-amino-4-hydroxy-6-hydroxymethyl-7,8-dihydropteridine diphosphate from 7,8-dihydroneopterin triphosphate
Step 3 of 4: dihydroneopterin aldolase (EC 4.1.2.25). Genes: folB (GJ691_09175, A0A6I2MN92)
  7,8-dihydroneopterin = 6-hydroxymethyl-7,8-dihydropterin + glycolaldehyde [RHEA:10540]

Sub-pathway: 7,8-dihydrofolate from 2-amino-4-hydroxy-6-hydroxymethyl-7,8-dihydropteridine diphosphate and 4-aminobenzoate
Step 1 of 2: dihydropteroate synthase (EC 2.5.1.15). Genes: folP (GJ691_12845, A0A6I2MU91)
  (7,8-dihydropterin-6-yl)methyl diphosphate + 4-aminobenzoate = 7,8-dihydropteroate + diphosphate [RHEA:19949]

Sub-pathway: 5,6,7,8-tetrahydrofolate from 7,8-dihydrofolate
Step 1 of 1: dihydrofolate reductase (EC 1.5.1.3). Genes: GJ691_16940 (A0A6I2MPS7)
  (6S)-5,6,7,8-tetrahydrofolate + NADP(+) = 7,8-dihydrofolate + NADPH + H(+) [RHEA:15009]

Not placed at a step:
Other members. Genes: folK (GJ691_03970, A0A6I2MJK0)

Pathway: tetrahydrofolate biosynthesis (cofactor biosynthesis) in Maribacter luteus.
